# Selenocompound metabolism - Aggregatibacter sp. oral taxon 513
KEGG pathway agj00450
Organism: Aggregatibacter sp. oral taxon 513 (Prokaryotes > Bacteria > other Gammaproteobacteria > Aggregatibacter)
Genes are placed on KEGG's reference pathway by orthology. The organism may not use every step.
Class: Metabolism > Metabolism of other amino acids

## Reactions
Hydrogen selenide => Selenophosphoric acid. ATP + Hydrogen selenide + H2O <=> AMP + Selenophosphoric acid + Orthophosphate (R03595, EC 2.7.9.3). Catalysed by selenide, water dikinase: selD (J5A60_05275).
L-Seryl-tRNA(Sec) + Selenophosphoric acid => L-Selenocysteinyl-tRNA(Sec). L-Seryl-tRNA(Sec) + Selenophosphoric acid <=> L-Selenocysteinyl-tRNA(Sec) + Orthophosphate (R08219, EC 2.9.1.1). Catalysed by L-seryl-tRNA(Ser) seleniumtransferase: J5A60_00085.
L-Selenocysteine => L-Selenocystathionine. O-Phosphorylhomoserine + L-Selenocysteine <=> L-Selenocystathionine + Orthophosphate (R04944, EC 2.5.1.48). Catalysed by cystathionine gamma-synthase: J5A60_06795.
L-Selenocystathionine => Selenohomocysteine. L-Selenocystathionine + H2O <=> Selenohomocysteine + Ammonia + Pyruvate (R04941, EC 4.4.1.13). Catalysed by cysteine-S-conjugate beta-lyase: metC (J5A60_03760).
Selenohomocysteine => L-Selenomethionine. Selenohomocysteine + 5-Methyltetrahydropteroyltri-L-glutamate <=> L-Selenomethionine + Tetrahydropteroyltri-L-glutamate (R09365, EC 2.1.1.13, 2.1.1.14). Catalysed by 5-methyltetrahydrofolate--homocysteine methyltransferase: metH (J5A60_05265); 5-methyltetrahydropteroyltriglutamate--homocysteine methyltransferase: metE (J5A60_03215).
L-Selenomethionine => Selenomethionyl-tRNA(Met). ATP + L-Selenomethionine + tRNA(Met) <=> AMP + Diphosphate + Selenomethionyl-tRNA(Met) (R04773, EC 6.1.1.10). Catalysed by methionyl-tRNA synthetase: metG (J5A60_02795).
L-Selenocysteine => L-Selenocystathionine. O-Succinyl-L-homoserine + L-Selenocysteine <=> L-Selenocystathionine + Succinate (R04946, EC 2.5.1.48). Catalysed by cystathionine gamma-synthase: J5A60_06795.
Selenite => Hydrogen selenide. Hydrogen selenide + 3 NADP+ + 3 H2O <=> Selenite + 3 NADPH + 5 H+ (R03596, EC 1.8.1.9). Catalysed by thioredoxin reductase (NADPH): trxB (J5A60_03665).
Methylselenic acid => Methaneselenol. 2 NADPH + 2 H+ + Methylselenic acid <=> 2 NADP+ + 2 H2O + Methaneselenol (R09372, EC 1.8.1.9). Catalysed by thioredoxin reductase (NADPH): trxB.
